Organism: Alteromonas marina. Proteins placed by automatic annotation (unreviewed entries).

Sub-pathway: protoheme from protoporphyrin-IX
Step 1 of 1: protoporphyrin ferrochelatase (EC 4.98.1.1); coproporphyrin ferrochelatase (EC 4.99.1.9). Genes: hemH (RJ41_13765, A0A0B3Z1E4)
  heme b + 2 H(+) = protoporphyrin IX + Fe(2+) [RHEA:22584]
  Fe-coproporphyrin III + 2 H(+) = coproporphyrin III + Fe(2+) [RHEA:49572]

Not placed at a step:
Other members. Genes: RJ41_12150 (A0A0B3Y6W2)

Pathway: protoheme biosynthesis (porphyrin-containing compound metabolism) in Alteromonas marina.
